# Carbapenem biosynthesis - Mycobacterium branderi
KEGG pathway mbrd00332
Organism: Mycobacterium branderi (Prokaryotes > Bacteria > Actinomycetota > Mycobacterium)
The steps and any description are KEGG's general ones. This genome's genes are matched to them by orthology.
Class: Metabolism > Biosynthesis of other secondary metabolites

Carbapenems are broad-spectrum beta-lactam antibiotics, which are often considered as the antibiotics of last resort. A naturally occurring carbapenem, thienamycin, was first discovered in Streptomyces cattleya. This diagram shows how a simple carbapenem, carbapenem-3-carboxylate, is synthesized from malonyl-CoA and pyrroline-5-carboxylate. For structurally complex carbapenems, such as thienamycin, olivanic acid, epi-thienamycin and carbapenems of the OA-6129 group, uncertainty remains about the mechanism and timing for the inversion of the C-5 carbapenam bridgehead, the desaturation of the C-2/C-3 bond and the attachment of the C-2 and C-6 side chains.

## Reactions
L-Glutamate => L-Glutamyl 5-phosphate. ATP + L-Glutamate <=> ADP + L-Glutamyl 5-phosphate (R00239, EC 2.7.2.11). Catalysed by glutamate 5-kinase: proB (MBRA_33690).
L-Glutamyl 5-phosphate => L-Glutamate 5-semialdehyde. L-Glutamate 5-semialdehyde + Orthophosphate + NADP+ <=> L-Glutamyl 5-phosphate + NADPH + H+ (R03313, EC 1.2.1.41). Catalysed by glutamate-5-semialdehyde dehydrogenase: proA (MBRA_33800).

## Compounds on the reference map, across all species
CoA; L-Glutamate; Malonyl-CoA; L-Proline; Pantetheine; Pantetheine 4'-phosphate; L-Glutamate 5-semialdehyde; L-Glutamyl 5-phosphate; (S)-1-Pyrroline-5-carboxylate; Thienamycin; (5R)-Carbapen-2-em-3-carboxylate; Epithienamycin E; (2S,5S)-trans-Carboxymethylproline; (3S,5S)-Carbapenam-3-carboxylic acid; 8-Dehydroxythienamycin; Northienamycin; PS-5; OA-6129 B1; OA-6129 B2; N-Acetylthienamycin; Epithienamycin F; OA-6129 A; OA-6129 C; MM 4550; Deacetylepithienamycin F; C20818; C20819; 2,3-Dihydrothienamycin; C20821; C20822; C20823; (2R,3R,5R)-2-(S-Pantetheinyl)-carbapenam-3-carboxylate; (2R,3R,5S,6R)-6-(Methyl)-2-(S-pantetheinyl)-carbapenam-3-carboxylate; (2R,3R,5S,6R)-6-(Ethyl)-2-(S-pantetheinyl)-carbapenam-3-carboxylate; C23073

## Related pathways
Arginine and proline metabolism
